EMBL GEMs Azohydromonas lata NBRC 102462: Transport
Organism: Azohydromonas lata NBRC 102462
64 reactions and 55 genes.
The model file names no subsystems; reactions are grouped by the subsystem or pathway that their identifiers have in BiGG, VMH, KEGG or MetaCyc, so a group may be only a fragment of its pathway.

1. Acetoin transport via ABC system (ACTNabc)
   ATP [cytosol] + H2O [cytosol] + R Acetoin [extracellular space] → ADP [cytosol] + H+ [cytosol] + Phosphate [cytosol] + R Acetoin [cytosol]

2. Agmatine/putrescine antiporter (periplasm) (AGMPTRCtpp)
   Putrescine [cytosol] + Agmatine [periplasm] ⇌ Agmatine [cytosol] + Putrescine [periplasm]
   Genes: WP_066342512.1

3. L-aspartate transport via ABC system (ASPabc), EC 3.6.3.21
   ATP [cytosol] + H2O [cytosol] + L-Aspartate [extracellular space] → ADP [cytosol] + L-Aspartate [cytosol] + H+ [cytosol] + Phosphate [cytosol]
   Genes: WP_066331973.1 and WP_066340912.1 and WP_066340921.1 and WP_084267737.1

4. L aspartate reversible transport via proton symport (ASPt2r)
   L-Aspartate [extracellular space] + H+ [extracellular space] ⇌ L-Aspartate [cytosol] + H+ [cytosol]
   Genes: WP_066342909.1

5. Butanesulfonate transport via ABC system (BUTSabc)
   ATP [cytosol] + H2O [cytosol] + Butanesulfonate [extracellular space] → ADP [cytosol] + H+ [cytosol] + Phosphate [cytosol] + Butanesulfonate [cytosol]

6. Calcium efflux  via ABC system (CA2abc1), EC 3.6.3, 3.6.3.8
   ATP [cytosol] + Calcium [cytosol] + H2O [cytosol] → ADP [cytosol] + H+ [cytosol] + Phosphate [cytosol] + Calcium [extracellular space]
   Genes: WP_066342123.1

7. Cadmium transport out via ABC system (CD2abc1), EC 3.6.3.46
   ATP [cytosol] + Cadmium [cytosol] + H2O [cytosol] → ADP [cytosol] + H+ [cytosol] + Phosphate [cytosol] + Cadmium [extracellular space]
   Genes: WP_066342663.1

8. Cadminum transport out via antiport (CD2t4)
   Cadmium [cytosol] + H+ [extracellular space] + Potassium [extracellular space] → H+ [cytosol] + Potassium [cytosol] + Cadmium [extracellular space]
   Genes: WP_066336078.1

9. Cobalt (Co+2) transport via diffusion (extracellular to cytoplasm) (COBALTt5)
   Co2+ [cytosol] ⇌ Co2+ [extracellular space]
   Genes: WP_066341921.1

10. Chromate transport out via proton antiport (CRO4t3)
   H+ [extracellular space] + Chromate [cytosol] → H+ [cytosol] + Chromate [extracellular space]
   Genes: WP_066334351.1

11. Cytosine transport in via proton symport (CSNt2)
   Cytosine [extracellular space] + H+ [extracellular space] → Cytosine [cytosol] + H+ [cytosol]
   Genes: WP_066336240.1

12. Copper export via ATPase (Cut1), EC 3.6.3.4
   ATP [cytosol] + Cu2+ [cytosol] + H2O [cytosol] → ADP [cytosol] + H+ [cytosol] + Phosphate [cytosol] + Cu2+ [extracellular space]
   Genes: WP_066340742.1 or WP_066342358.1

13. L cystine transport via ABC system (CYSTabc)
   ATP [cytosol] + H2O [cytosol] + L-Cystathionine [extracellular space] → ADP [cytosol] + L-Cystathionine [cytosol] + H+ [cytosol] + Phosphate [cytosol]

14. Diacetyl transport out via proton antiport (DACTt3)
   H+ [extracellular space] + Diacetyl [cytosol] → H+ [cytosol] + Diacetyl [extracellular space]

15. D-alanine transport via proton symport (DALAt2r)
   D-Alanine [extracellular space] + H+ [extracellular space] ⇌ D-Alanine [cytosol] + H+ [cytosol]
   Genes: WP_066336293.1 or WP_084267408.1

16. Dodecanoate transport via proton symport (DDCAt2pp)
   Dodecanoate (n-C12:0) [periplasm] + H+ [periplasm] → Dodecanoate (n-C12:0) [cytosol] + H+ [cytosol]
   Genes: WP_066335992.1

17. Dextrin transport in via proton symport (DEXTRINt2)
   H+ [extracellular space] + Dextrin [extracellular space] → H+ [cytosol] + Dextrin [cytosol]

18. D-serine transport via proton symport (DSERt2)
   H+ [extracellular space] + D-Serine [extracellular space] ⇌ H+ [cytosol] + D-Serine [cytosol]
   Genes: WP_066336293.1

19. Ethanesulfonate transport via ABC system (ETHSabc)
   ATP [cytosol] + H2O [cytosol] + Ethanesulfonate [extracellular space] → ADP [cytosol] + H+ [cytosol] + Phosphate [cytosol] + Ethanesulfonate [cytosol]

20. Iron (II) transport via ABC system (FE2abc)
   ATP [cytosol] + H2O [cytosol] + Fe2+ [extracellular space] → ADP [cytosol] + Fe2+ [cytosol] + H+ [cytosol] + Phosphate [cytosol]
   Genes: WP_066335710.1 or WP_084267604.1 or (WP_084267214.1 and WP_084267855.1)

21. Iron (III) transport via ABC system (FE3abc), EC 3.6.3.30
   ATP [cytosol] + H2O [cytosol] + Fe3+ [extracellular space] → ADP [cytosol] + Fe3+ [cytosol] + H+ [cytosol] + Phosphate [cytosol]
   Genes: WP_084267214.1 and WP_084267855.1

22. Formate transport in via proton symport (FORt2)
   Formate [extracellular space] + H+ [extracellular space] → Formate [cytosol] + H+ [cytosol]
   Genes: WP_066339436.1

23. D-fructose transport via PEP:Pyr PTS (FRUpts)
   Phosphoenolpyruvate [cytosol] + D-Fructose [extracellular space] → D-Fructose 1-phosphate [cytosol] + Pyruvate [cytosol]
   Genes: WP_066330666.1 or (WP_066330465.1 and WP_066330467.1 and WP_066330666.1)

24. Galactarate transport in via proton symport (GALCTRt2)
   H+ [extracellular space] + D Galactarate [extracellular space] → H+ [cytosol] + D Galactarate [cytosol]

25. D galactose transport in via proton symport (GALt2)
   D-Galactose [extracellular space] + H+ [extracellular space] → D-Galactose [cytosol] + H+ [cytosol]
   Genes: WP_084267811.1

26. D-galacturonate transport via proton symport, reversible (GALURt2r)
   D-Galacturonate [extracellular space] + H+ [extracellular space] ⇌ D-Galacturonate [cytosol] + H+ [cytosol]
   Genes: WP_066337954.1

27. D-glucuronate transport via proton symport, reversible (GLCURt2r)
   D-Glucuronate [extracellular space] + H+ [extracellular space] ⇌ D-Glucuronate [cytosol] + H+ [cytosol]
   Genes: WP_066337954.1

28. L-glutamate transport via ABC system (GLUabc), EC 3.6.3.21
   ATP [cytosol] + H2O [cytosol] + L-Glutamate [extracellular space] → ADP [cytosol] + L-Glutamate [cytosol] + H+ [cytosol] + Phosphate [cytosol]
   Genes: (WP_066340196.1 and WP_066340563.1) or (WP_066331973.1 and WP_066340912.1 and WP_066340921.1 and WP_084267737.1)

29. L glutamate transport via proton symport  reversible (GLUt2r)
   L-Glutamate [extracellular space] + H+ [extracellular space] ⇌ L-Glutamate [cytosol] + H+ [cytosol]
   Genes: WP_066342909.1

30. Na+/glutamate symport (GLUt4)
   L-Glutamate [extracellular space] + Sodium [extracellular space] → L-Glutamate [cytosol] + Sodium [cytosol]
   Genes: WP_066342909.1

31. Glycine betaine transport via ABC system (GLYBabc)
   ATP [cytosol] + H2O [cytosol] + Glycine betaine [extracellular space] → ADP [cytosol] + Glycine betaine [cytosol] + H+ [cytosol] + Phosphate [cytosol]
   Genes: WP_066342027.1 and WP_066342028.1 and WP_066342486.1

32. Glycine betaine transport via proton symport, reversible (GLYBt2r)
   Glycine betaine [extracellular space] + H+ [extracellular space] ⇌ Glycine betaine [cytosol] + H+ [cytosol]
   Genes: WP_084267447.1

33. Hexadecanoate transport via proton symport (HDCAt2)
   H+ [extracellular space] + Hexadecanoate (n-C16:0) [extracellular space] → H+ [cytosol] + Hexadecanoate (n-C16:0) [cytosol]
   Genes: WP_066333254.1

34. Hexadecanoate transport via proton symport (HDCAt2pp)
   H+ [periplasm] + Hexadecanoate (n-C16:0) [periplasm] → H+ [cytosol] + Hexadecanoate (n-C16:0) [cytosol]
   Genes: WP_066333254.1

35. Hexanesulfonate transport via ABC system (HEXSabc)
   ATP [cytosol] + H2O [cytosol] + Hexanesulfonate [extracellular space] → ADP [cytosol] + H+ [cytosol] + Phosphate [cytosol] + Hexanesulfonate [cytosol]

36. Ydroxyphenylacetate transport in via proton symporter (HPACt2r)
   H+ [extracellular space] + 4-Hydroxyphenylacetate [extracellular space] ⇌ H+ [cytosol] + 4-Hydroxyphenylacetate [cytosol]
   Genes: WP_066340013.1

37. Isethionate transport via ABC system (ISTNTabc)
   ATP [cytosol] + H2O [cytosol] + Isethionate [extracellular space] → ADP [cytosol] + H+ [cytosol] + Phosphate [cytosol] + Isethionate [cytosol]

38. L lysine transport out via proton antiport reversible (LYSt3r)
   L-Lysine [cytosol] + H+ [extracellular space] → H+ [cytosol] + L-Lysine [extracellular space]
   Genes: WP_066341376.1

39. Malate transport via diffusion (periplasm to cytosol) (MALtpp)
   H+ [periplasm] + L-Malate [periplasm] ⇌ H+ [cytosol] + L-Malate [cytosol]

40. L-methionine transport via ABC system (METabc)
   ATP [cytosol] + H2O [cytosol] + L-Methionine [extracellular space] → ADP [cytosol] + H+ [cytosol] + L-Methionine [cytosol] + Phosphate [cytosol]
   Genes: WP_066342407.1 and WP_066342408.1 and WP_084267998.1

41. Magnesium transport in/out via permease (no H+) (MGt5)
   Magnesium [extracellular space] → Magnesium [cytosol]
   Genes: WP_066330484.1 or WP_066341921.1

42. Manganese transport in via proton symport (MNt2)
   H+ [extracellular space] + Mn2+ [extracellular space] → H+ [cytosol] + Mn2+ [cytosol]
   Genes: WP_066335586.1 or WP_066338699.1

43. Molybdate transport via ABC system (MOBDabc), EC 3.6.3.29
   ATP [cytosol] + H2O [cytosol] + Molybdate [extracellular space] → ADP [cytosol] + H+ [cytosol] + Molybdate [cytosol] + Phosphate [cytosol]
   Genes: (WP_066341621.1 and WP_066341626.1 and WP_066341628.1 and WP_066341630.1) or (WP_066341621.1 and WP_066341628.1 and WP_066341630.1 and WP_066342084.1)

44. Nickel transport via ABC system (NIabc), EC 3.6.3.24
   ATP [cytosol] + H2O [cytosol] + Nickel [extracellular space] → ADP [cytosol] + H+ [cytosol] + Nickel [cytosol] + Phosphate [cytosol]

45. Nitrate transport in via proton symport (NO3t2)
   H+ [extracellular space] + Nitrate [extracellular space] → H+ [cytosol] + Nitrate [cytosol]
   Genes: WP_066333406.1

46. Octadecanoate transport via proton symport (OCDCAt2)
   H+ [extracellular space] + Octadecanoate (n-C18:0) [extracellular space] → H+ [cytosol] + Octadecanoate (n-C18:0) [cytosol]
   Genes: WP_066333254.1

47. Octadecanoate transport via proton symport (OCDCAt2pp)
   H+ [periplasm] + Octadecanoate (n-C18:0) [periplasm] → H+ [cytosol] + Octadecanoate (n-C18:0) [cytosol]
   Genes: WP_084267176.1

48. Octadecenoate transport via proton symport (OCDCEAt2pp)
   H+ [periplasm] + Octadecenoate (n-C18:1) [periplasm] → H+ [cytosol] + Octadecenoate (n-C18:1) [cytosol]
   Genes: WP_084267176.1

49. Pdima translocase (PDIMAT)
   Phthiocerol dimycocerosate A (Mtb) [cytosol] → Phthiocerol dimycocerosate A (Mtb) [extracellular space]

50. Phosphate transport in/out via three Na+ symporter (PIt7)
   3 Sodium [extracellular space] + Phosphate [extracellular space] → 3 Sodium [cytosol] + Phosphate [cytosol]
   Genes: WP_066337205.1

51. L-proline transport via ABC system (PROabc)
   ATP [cytosol] + H2O [cytosol] + L-Proline [extracellular space] → ADP [cytosol] + H+ [cytosol] + Phosphate [cytosol] + L-Proline [cytosol]
   Genes: WP_066342027.1 and WP_066342028.1 and WP_066342486.1

52. L serine reversible transport via proton symport (SERt2r)
   H+ [extracellular space] + L-Serine [extracellular space] ⇌ H+ [cytosol] + L-Serine [cytosol]
   Genes: WP_066336293.1

53. SKMt2
   H+ [extracellular space] + Shikimate [extracellular space] ⇌ H+ [cytosol] + Shikimate [cytosol]
   Genes: WP_066341764.1

54. Sulfate transport in via proton symport (SO4t2)
   H+ [extracellular space] + Sulfate [extracellular space] → H+ [cytosol] + Sulfate [cytosol]
   Genes: WP_066339131.1

55. Sulfur diffusion (St)
   Sulfur [extracellular space] ⇌ Sulfur [cytosol]
   Genes: none (spontaneous)

56. Sulfoacetate transport via ABC system (SULAabc)
   ATP [cytosol] + H2O [cytosol] + Sulfoacetate [extracellular space] → ADP [cytosol] + H+ [cytosol] + Phosphate [cytosol] + Sulfoacetate [cytosol]

57. Sulfate transport via ABC system (SULabc), EC 3.6.3.25
   ATP [cytosol] + H2O [cytosol] + Sulfate [extracellular space] → ADP [cytosol] + H+ [cytosol] + Phosphate [cytosol] + Sulfate [cytosol]
   Genes: (WP_066341621.1 and WP_066341626.1 and WP_066341628.1 and WP_066341630.1) or (WP_066341621.1 and WP_066341628.1 and WP_066341630.1 and WP_066342084.1)

58. Thiosulfate transport via ABC system (TSULabc), EC 3.6.3.25
   ATP [cytosol] + H2O [cytosol] + Thiosulfate [extracellular space] → ADP [cytosol] + H+ [cytosol] + Phosphate [cytosol] + Thiosulfate [cytosol]
   Genes: (WP_066341621.1 and WP_066341626.1 and WP_066341628.1 and WP_066341630.1) or (WP_066341621.1 and WP_066341628.1 and WP_066341630.1 and WP_066342084.1)

59. Tetradecanoate transport via proton symport (TTDCAt2)
   H+ [extracellular space] + Tetradecanoate (n-C14:0) [extracellular space] → H+ [cytosol] + Tetradecanoate (n-C14:0) [cytosol]
   Genes: WP_066333254.1

60. Tetradecanoate transport via proton symport (TTDCAt2pp)
   H+ [periplasm] + Tetradecanoate (n-C14:0) [periplasm] → H+ [cytosol] + Tetradecanoate (n-C14:0) [cytosol]
   Genes: WP_066335992.1

61. Uracil transport in via proton symport (URAt2)
   H+ [extracellular space] + Uracil [extracellular space] → H+ [cytosol] + Uracil [cytosol]
   Genes: WP_066330600.1

62. Urate permease (URATEt_1)
   H+ [extracellular space] + Urate [extracellular space] ⇌ H+ [cytosol] + Urate [cytosol]
   Genes: WP_066343479.1

63. Xanthine transport in via proton symport (XANt2)
   H+ [extracellular space] + Xanthine [extracellular space] → H+ [cytosol] + Xanthine [cytosol]
   Genes: WP_066343049.1

64. Zinc transport out via antiport (ZN2t4)
   Zinc [cytosol] + H+ [extracellular space] + Potassium [extracellular space] → H+ [cytosol] + Potassium [cytosol] + Zinc [extracellular space]
   Genes: WP_066336078.1

Genes: WP_066342512.1, WP_066331973.1, WP_066340912.1, WP_066340921.1, WP_084267737.1, WP_066342909.1, WP_066342123.1, WP_066342663.1, WP_066336078.1, WP_066341921.1, WP_066334351.1, WP_066336240.1, WP_066340742.1, WP_066342358.1, WP_066336293.1, WP_084267408.1, WP_066335992.1, WP_066335710.1, WP_084267604.1, WP_084267214.1, WP_084267855.1, WP_066339436.1, WP_066330666.1, WP_066330465.1, WP_066330467.1, WP_084267811.1, WP_066337954.1, WP_066340196.1, WP_066340563.1, WP_066342027.1, WP_066342028.1, WP_066342486.1, WP_084267447.1, WP_066333254.1, WP_066340013.1, WP_066341376.1, WP_066342407.1, WP_066342408.1, WP_084267998.1, WP_066330484.1, WP_066335586.1, WP_066338699.1, WP_066341621.1, WP_066341626.1, WP_066341628.1, WP_066341630.1, WP_066342084.1, WP_066333406.1, WP_084267176.1, WP_066337205.1, WP_066341764.1, WP_066339131.1, WP_066330600.1, WP_066343479.1, WP_066343049.1